Histidine metabolism - Pseudoalteromonas piratica
KEGG pathway pseo00340
Organism: Pseudoalteromonas piratica (Prokaryotes > Bacteria > other Gammaproteobacteria > Pseudoalteromonas)
Projected from a reference pathway through KEGG orthologs, so not all of it need apply to this organism.
Class: Metabolism > Amino acid metabolism

Histidine biosynthesis, PRPP => histidine (module M00026, complete in this genome)
1) 5-Phospho-alpha-D-ribose 1-diphosphate <=> 1-(5-Phospho-D-ribosyl)-ATP. 1-(5-Phospho-D-ribosyl)-ATP + Diphosphate <=> ATP + 5-Phospho-alpha-D-ribose 1-diphosphate (R01071, EC 2.4.2.17). Catalysed by ATP phosphoribosyltransferase: hisG (OM33_18430).
2) 1-(5-Phospho-D-ribosyl)-ATP => Phosphoribosyl-AMP. 1-(5-Phospho-D-ribosyl)-ATP + H2O <=> Phosphoribosyl-AMP + Diphosphate (R04035, EC 3.6.1.31). Catalysed by phosphoribosyl-AMP cyclohydrolase / phosphoribosyl-ATP pyrophosphohydrolase: OM33_18395.
3) Phosphoribosyl-AMP => 5-(5-Phospho-D-ribosylaminoformimino)-1-(5-phosphoribosyl)-imidazole-4-carboxamide. Phosphoribosyl-AMP + H2O <=> 5-(5-Phospho-D-ribosylaminoformimino)-1-(5-phosphoribosyl)-imidazole-4-carboxamide (R04037, EC 3.5.4.19). Catalysed by phosphoribosyl-AMP cyclohydrolase / phosphoribosyl-ATP pyrophosphohydrolase: OM33_18395.
4) 5-(5-Phospho-D-ribosylaminoformimino)-1-(5-phosphoribosyl)-imidazole-4-carboxamide <=> N-(5'-Phospho-D-1'-ribulosylformimino)-5-amino-1-(5''-phospho-D-ribosyl)-4-imidazolecarboxamide (R04640, EC 5.3.1.16). Catalysed by phosphoribosylformimino-5-aminoimidazole carboxamide ribotide isomerase: OM33_18405.
5) N-(5'-Phospho-D-1'-ribulosylformimino)-5-amino-1-(5''-phospho-D-ribosyl)-4-imidazolecarboxamide => D-erythro-1-(Imidazol-4-yl)glycerol 3-phosphate. N-(5'-Phospho-D-1'-ribulosylformimino)-5-amino-1-(5''-phospho-D-ribosyl)-4-imidazolecarboxamide + L-Glutamine <=> D-erythro-1-(Imidazol-4-yl)glycerol 3-phosphate + 1-(5'-Phosphoribosyl)-5-amino-4-imidazolecarboxamide + L-Glutamate (R04558, EC 4.3.2.10). Catalysed by imidazole glycerol-phosphate synthase subunit HisF: OM33_18400; imidazole glycerol-phosphate synthase subunit HisH: OM33_18410.
6) D-erythro-1-(Imidazol-4-yl)glycerol 3-phosphate => 3-(Imidazol-4-yl)-2-oxopropyl phosphate. D-erythro-1-(Imidazol-4-yl)glycerol 3-phosphate <=> 3-(Imidazol-4-yl)-2-oxopropyl phosphate + H2O (R03457, EC 4.2.1.19). Catalysed by imidazoleglycerol-phosphate dehydratase / histidinol-phosphatase: OM33_18415.
7) 3-(Imidazol-4-yl)-2-oxopropyl phosphate <=> L-Histidinol phosphate. L-Histidinol phosphate + 2-Oxoglutarate <=> 3-(Imidazol-4-yl)-2-oxopropyl phosphate + L-Glutamate (R03243, EC 2.6.1.9). Catalysed by histidinol-phosphate aminotransferase: OM33_18420.
8) L-Histidinol phosphate => L-Histidinol. L-Histidinol phosphate + H2O <=> L-Histidinol + Orthophosphate (R03013, EC 3.1.3.15). Catalysed by imidazoleglycerol-phosphate dehydratase / histidinol-phosphatase: OM33_18415.
9) L-Histidinol => L-Histidinal. L-Histidinol + NAD+ <=> L-Histidinal + NADH + H+ (R03012, EC 1.1.1.23). Catalysed by histidinol dehydrogenase: hisD (OM33_18425).
10) L-Histidinal => L-Histidine. L-Histidinal + H2O + NAD+ <=> L-Histidine + NADH + H+ (R01163, EC 1.1.1.23). Catalysed by histidinol dehydrogenase: hisD.

Histidine degradation, histidine => N-formiminoglutamate => glutamate (module M00045, complete in this genome)
1) L-Histidine => Urocanate. L-Histidine <=> Urocanate + Ammonia (R01168, EC 4.3.1.3). Catalysed by histidine ammonia-lyase: OM33_15255, OM33_19570.
2) Urocanate => 4-Imidazolone-5-propanoate. 4-Imidazolone-5-propanoate <=> Urocanate + H2O (R02914, EC 4.2.1.49). Catalysed by urocanate hydratase: OM33_15260.
3) 4-Imidazolone-5-propanoate => N-Formimino-L-glutamate. 4-Imidazolone-5-propanoate + H2O <=> N-Formimino-L-glutamate (R02288, EC 3.5.2.7). Catalysed by imidazolonepropionase: OM33_01545.
4) N-Formimino-L-glutamate => N-Formyl-L-glutamate. Reaction R02286. No gene is listed for this step.
5) N-Formyl-L-glutamate => L-Glutamate. Reaction R00525. No gene is listed for this step.
- Alternative to steps 4-5: N-Formimino-L-glutamate => L-Glutamate. N-Formimino-L-glutamate + H2O <=> L-Glutamate + Formamide (R02285, EC 3.5.3.8). Catalysed by formiminoglutamase: OM33_01535.

Further reactions
- L-Glutamate + L-Cysteine => gamma-L-Glutamyl-L-cysteine. ATP + L-Glutamate + L-Cysteine <=> ADP + Orthophosphate + gamma-L-Glutamyl-L-cysteine (R00894, EC 6.3.2.2). Catalysed by glutamate---cysteine ligase: OM33_07575.

Modules complete in this genome
- Histidine biosynthesis, PRPP => histidine (M00026)
- Histidine degradation, histidine => N-formiminoglutamate => glutamate (M00045)
